A KEGG organism pathway
Organism: Sphaerochaeta globosa (Prokaryotes > Bacteria > Spirochaetota > Sphaerochaeta)
Projected from a reference pathway through KEGG orthologs, so not all of it need apply to this organism.

## Reaction sequence 1
(1) D-Glucose 1-phosphate => dTDP-glucose. dTTP + D-Glucose 1-phosphate <=> Diphosphate + dTDP-glucose (R02328, EC 2.7.7.24). Catalysed by glucose-1-phosphate thymidylyltransferase: SpiBuddy_0383, SpiBuddy_0386.
(2) dTDP-glucose => dTDP-4-oxo-6-deoxy-D-glucose. dTDP-glucose <=> dTDP-4-oxo-6-deoxy-D-glucose + H2O (R06513, EC 4.2.1.46). Catalysed by dTDP-glucose 4,6-dehydratase: SpiBuddy_0381, SpiBuddy_0388.
(3) dTDP-4-oxo-6-deoxy-D-glucose <=> dTDP-4-dehydro-beta-L-rhamnose (R06514, EC 5.1.3.13). Catalysed by dTDP-4-dehydrorhamnose 3,5-epimerase: SpiBuddy_0382, SpiBuddy_0389.
(4) dTDP-4-dehydro-beta-L-rhamnose => dTDP-L-rhamnose. dTDP-L-rhamnose + NADP+ <=> dTDP-4-dehydro-beta-L-rhamnose + NADPH + H+ (R02777, EC 1.1.1.133). Catalysed by dTDP-4-dehydrorhamnose reductase: SpiBuddy_0380, SpiBuddy_0387.

## Compounds on the reference map, across all species
D-Glucose 1-phosphate; dTDP-4-dehydro-beta-L-rhamnose; dTDP-glucose; dTDP-6-deoxy-beta-L-talose; dTDP-L-rhamnose; dTDP-4-amino-4,6-dideoxy-D-glucose; dTDP-D-glucuronate; dTDP-3,4-dioxo-2,6-dideoxy-D-glucose; dTDP-D-fucose; dTDP-4-dimethylamino-4,6-dideoxy-5-C-methyl-D-allose; dTDP-4-oxo-5-C-methyl-L-rhamnose; dTDP-4-amino-4,6-dideoxy-5-C-methyl-D-allose; dTDP-4-oxo-6-deoxy-D-glucose; dTDP-3-oxo-6-deoxy-D-glucose; dTDP-3-oxo-4,6-dideoxy-D-glucose; dTDP-3-amino-3,4,6-trideoxy-D-glucose; dTDP-D-desosamine; dTDP-6-deoxy-D-allose; dTDP-3-methyl-4-oxo-2,6-dideoxy-L-allose; dTDP-L-mycarose; Maltol; dTDP-L-megosamine; dTDP-L-olivose; dTDP-L-oleandrose; dTDP-4-oxo-2,6-dideoxy-D-glucose; dTDP-3-amino-3,6-dideoxy-D-glucose; dTDP-4-oxo-6-deoxy-D-allose; dTDP-4-oxo-2,6-dideoxy-L-mannose; dTDP-4-oxo-2,6-dideoxy-D-allose; dTDP-D-mycaminose; dTDP-3-amino-2,3,6-trideoxy-4-keto-D-glucose; dTDP-5-dimethyl-L-lyxose; dTDP-3-oxo-2,6-dideoxy-D-glucose; dTDP-2,6-dideoxy-D-kanosamine; dTDP-D-angolosamine; dTDP-4-oxo-2,3,6-trideoxy-D-glucose; dTDP-4-amino-2,3,4,6-tetradeoxy-D-glucose; dTDP-D-forosamine; dTDP-3-methyl-4-oxo-2,6-dideoxy-D-glucose; dTDP-3-amino-3,6-dideoxy-alpha-D-galactopyranose; dTDP-3-dimethylamino-3,6-dideoxy-alpha-D-galactopyranose; dTDP-3-dehydro-6-deoxy-alpha-D-galactopyranose; dTDP-3-acetamido-3,6-dideoxy-alpha-D-galactopyranose; dTDP-alpha-D-fucofuranose; dTDP-3-O-methyl-4-oxo-2,6-dideoxy-L-mannose; dTDP-3-N,N-dimethylamino-2,3,6-trideoxy-4-keto-D-glucose; dTDP-3-N,N-dimethylamino-4-oxo-2,3,6-trideoxy-L-allose; dTDP-4-hydroxyamino-4,6-dideoxy-alpha-D-glucose; dTDP-4-deoxy-4-thio-alpha-D-digitoxose; dTDP-3-O-methyl-beta-L-rhamnose; dTDP-4-oxo-alpha-D-xylose; dTDP-4-oxo-2-deoxy-alpha-D-pentos-2-ene; dTDP-4-oxo-2-deoxy-beta-L-xylose; dTDP-4-amino-2,4-dideoxy-beta-L-xylose; dTDP-4-methylamino-2,4-dideoxy-beta-L-xylose; dTDP-4-ethylamino-3-O-methyl-2,4-dideoxy-L-threo-pentopyranose; dTDP-3-methyl-4-oxo-alpha-D-ribopyranose; dTDP-madurosamine

The pathway described above: Polyketide sugar unit biosynthesis - Sphaerochaeta globosa
KEGG pathway sbu00523
Class: Metabolism > Metabolism of terpenoids and polyketides

## Modules complete in this genome
- dTDP-L-Rha biosynthesis, Glc-1P => dTDP-L-Rha (M00793)

## Related pathways
- Novobiocin biosynthesis; Amino sugar and nucleotide sugar metabolism; Streptomycin biosynthesis
